A KEGG organism pathway
Organism: Defluviitoga tunisiensis (Prokaryotes > Bacteria > Thermotogota > Defluviitoga)
The steps and any description are KEGG's general ones. This genome's genes are matched to them by orthology.

Reaction sequence 1 (genes listed for only part of it):
1) Propanoyl-CoA => (S)-Methylmalonyl-CoA. Reaction R01859. No gene is listed for this step.
2) (S)-Methylmalonyl-CoA <=> (R)-Methylmalonyl-CoA. (R)-Methylmalonyl-CoA <=> (S)-Methylmalonyl-CoA (R02765, EC 5.1.99.1). Catalysed by methylmalonyl-CoA/ethylmalonyl-CoA epimerase: DTL3_0599.
3) (R)-Methylmalonyl-CoA <=> Succinyl-CoA (R00833, EC 5.4.99.2). Catalysed by methylmalonyl-CoA mutase, N-terminal domain: Mut (DTL3_0596); methylmalonyl-CoA mutase, C-terminal domain: DTL3_0597.

Further reactions:
Propanoyl-CoA => 2-Oxobutanoate. 2 Oxidized ferredoxin + 2-Oxobutanoate + CoA <=> 2 Reduced ferredoxin + Propanoyl-CoA + CO2 + 2 H+ (R01199, EC 1.2.7.1). Catalysed by pyruvate ferredoxin oxidoreductase alpha subunit: porA (DTL3_0628); pyruvate ferredoxin oxidoreductase beta subunit: porB (DTL3_0627); pyruvate ferredoxin oxidoreductase delta subunit: DTL3_0629; pyruvate ferredoxin oxidoreductase gamma subunit: porC (DTL3_0630).
Propanoyl phosphate <=> Propanoyl-CoA. Propanoyl-CoA + Orthophosphate <=> Propanoyl phosphate + CoA (R00921, EC 2.3.1.8). Catalysed by phosphate acetyltransferase: pta (DTL3_1573); putative phosphotransacetylase: pduL (DTL3_0787).
Enzyme N6-(dihydrolipoyl)lysine => Enzyme N6-(lipoyl)lysine. Enzyme N6-(dihydrolipoyl)lysine + NAD+ <=> Enzyme N6-(lipoyl)lysine + NADH + H+ (R07618, EC 1.8.1.4). Catalysed by dihydrolipoyl dehydrogenase: DTL3_0584.
Propanoate <=> Propanoyl phosphate. ATP + Propanoate <=> ADP + Propanoyl phosphate (R01353, EC 2.7.2.1). Catalysed by acetate kinase: ackA (DTL3_0486).
2-Hydroxybutanoic acid <=> 2-Oxobutanoate. 2-Hydroxybutanoic acid + NAD+ <=> 2-Oxobutanoate + NADH + H+ (R01000, EC 1.1.1.27). Catalysed by L-lactate dehydrogenase: ldh1 (DTL3_0053).
Glycerone phosphate => Methylglyoxal. Glycerone phosphate <=> Methylglyoxal + Orthophosphate (R01016, EC 4.2.3.3). Catalysed by methylglyoxal synthase: DTL3_0862.
(S)-Lactaldehyde <=> Methylglyoxal. (S)-Lactaldehyde + NADP+ <=> Methylglyoxal + NADPH + H+ (R02260, EC 1.1.1.283). Catalysed by methylglyoxal/glyoxal reductase: yvgN1 (DTL3_1551).

Name of this pathway: Propanoate metabolism - Defluviitoga tunisiensis
KEGG pathway dtn00640
Class: Metabolism > Carbohydrate metabolism
